3-Methylglutaconic Aciduria Type IV (SMP0120444, PW121695)

Organism: Mus musculus
Category: Metabolite Pathway / Disease

Reactions and transport
1. Oxoglutaric acid + (S)-beta-Aminoisobutyric acid <=> L-Glutamic acid + (S)-Methylmalonic acid semialdehyde; enzyme: 4-aminobutyrate aminotransferase, mitochondrial (Abat); in Mitochondrion
2. Water + (S)-Methylmalonic acid semialdehyde + Oxygen => Methylmalonic acid + Hydrogen peroxide; in Mitochondrion
3. Methylmalonic acid => R-Methylmalonyl-CoA; in Mitochondrion
4. R-Methylmalonyl-CoA => Succinyl-CoA; enzyme: Methylmalonyl-CoA mutase, mitochondrial; EC 5.4.99.2; in Mitochondrion
5. NAD + Water + (S)-Methylmalonic acid semialdehyde => Methylmalonic acid + NADH; enzyme: Aldehyde dehydrogenase, mitochondrial (Aldh16a1); EC 1.2.1.3; in Mitochondrion
6. NAD + Water + (S)-Methylmalonic acid semialdehyde + Coenzyme A => Propionyl-CoA + Hydrogen carbonate + NADH; enzyme: Methylmalonate-semialdehyde dehydrogenase [acylating], mitochondrial (Aldh7a1); in Mitochondrion
7. Adenosine triphosphate + Propionyl-CoA + Hydrogen carbonate => S-Methylmalonyl-CoA + Adenosine diphosphate + Phosphate; enzyme: Propionyl-CoA carboxylase beta chain, mitochondrial (Pccb), Pyruvate carboxylase, mitochondrial (Pc); EC 6.4.1.3; in Mitochondrion
8. S-Methylmalonyl-CoA => R-Methylmalonyl-CoA; EC 5.1.99.1; in Mitochondrion
9. Oxoglutaric acid + L-Isoleucine => 3-Methyl-2-oxovaleric acid + L-Glutamic acid; EC 2.6.1.42; in Cytosol
10. Oxoglutaric acid + L-Valine => α-Ketoisovaleric acid + L-Glutamic acid; EC 2.6.1.42; in Cytosol
11. Oxoglutaric acid + L-Leucine => Ketoleucine + L-Glutamic acid; EC 2.6.1.42; in Cytosol
12. 3-Hydroxyisovaleryl-CoA => Water + 3-Methylcrotonyl-CoA; enzyme: Enoyl-CoA hydratase, mitochondrial (Echs1); EC 4.2.1.17; in Mitochondrion
13. Adenosine triphosphate + 3-Methylcrotonyl-CoA + Hydrogen carbonate => 3-Methylglutaconyl-CoA + Adenosine diphosphate; enzyme: Propionyl-CoA carboxylase beta chain, mitochondrial (Pccb), Pyruvate carboxylase, mitochondrial (Pc); EC 6.4.1.4; in Cytosol
14. Water + 3-Methylglutaconyl-CoA => 3-Hydroxy-3-methylglutaryl-CoA; EC 4.2.1.18; in Mitochondrion
15. 3-Hydroxy-3-methylglutaryl-CoA => Acetyl-CoA; enzyme: Hydroxymethylglutaryl-CoA lyase, mitochondrial (Hmgcl); EC 4.1.3.4; in Mitochondrion
16. 2 Acetyl-CoA => Acetoacetyl-CoA + Coenzyme A; enzyme: Acetyl-CoA acetyltransferase, mitochondrial; EC 2.3.1.9; in Mitochondrion
17. Acetoacetyl-CoA + Water + Acetyl-CoA => Coenzyme A + 3-Hydroxy-3-methylglutaryl-CoA; enzyme: Hydroxymethylglutaryl-CoA synthase, mitochondrial (Hmgcs2); EC 2.3.3.10; in Mitochondrion
18. 3-Hydroxy-3-methylglutaryl-CoA => Acetoacetic acid; enzyme: Hydroxymethylglutaryl-CoA lyase, mitochondrial (Hmgcl); EC 4.1.3.4; in Mitochondrial Matrix
19. Succinyl-CoA + Acetoacetic acid => Acetoacetyl-CoA + Succinic acid; enzyme: Succinyl-CoA:3-ketoacid coenzyme A transferase 2B, mitochondrial (Oxct2b); EC 2.8.3.5; in Mitochondrion
20. Ketoleucine + Thiamine pyrophosphate => Carbon dioxide + 3-Methyl-1-hydroxybutyl-ThPP; enzyme: 2-oxoisovalerate dehydrogenase (Pdha2, Pdhb); EC 1.2.4.4; in Mitochondrion
21. 3-Methyl-1-hydroxybutyl-ThPP + Lipoamide => S-(3-Methylbutanoyl)-dihydrolipoamide-E; enzyme: Pyruvate dehydrogenase E1 component subunit beta, mitochondrial (Pdhb), Pyruvate dehydrogenase E1 component subunit alpha, testis-specific form, mitochondrial (Pdha2); EC 1.2.4.4; in Mitochondrial Matrix
22. S-(3-Methylbutanoyl)-dihydrolipoamide-E + Coenzyme A => Isovaleryl-CoA + Dihydrolipoamide; enzyme: Dihydrolipoyllysine-residue succinyltransferase component of 2-oxoglutarate dehydrogenase complex, mitochondrial (Dlst); EC 2.3.1.168; in Mitochondrion
23. electron-transfer flavoprotein + Isovaleryl-CoA => Reduced electron-transfer flavoprotein + 3-Methylcrotonyl-CoA; EC 1.3.8.4; in Mitochondrion
24. electron-transfer flavoprotein + Isovaleryl-CoA <=> Reduced electron-transfer flavoprotein + 3-Methylcrotonyl-CoA; enzyme: Medium-chain specific acyl-CoA dehydrogenase, mitochondrial (Acadm); EC 1.3.8.7; in Mitochondrion
25. Dihydrolipoamide [Mitochondrion] + NAD [Mitochondrion] => Lipoamide [Mitochondrion] + NADH [Mitochondrial Matrix] + Hydrogen Ion [Mitochondrion]; enzyme: Dihydrolipoyl dehydrogenase E3 (Txnrd2) in Mitochondrial Matrix; EC 1.8.1.4
26. Lipoamide => S-(2-Methylpropionyl)-dihydrolipoamide-E; enzyme: Pyruvate dehydrogenase E1 component subunit beta, mitochondrial (Pdhb), Pyruvate dehydrogenase E1 component subunit alpha, testis-specific form, mitochondrial (Pdha2); EC 1.2.4.4; in Mitochondrial Matrix
27. Coenzyme A + S-(2-Methylpropionyl)-dihydrolipoamide-E => Isobutyryl-CoA + Dihydrolipoamide; enzyme: Dihydrolipoyllysine-residue succinyltransferase component of 2-oxoglutarate dehydrogenase complex, mitochondrial (Dlst); EC 2.3.1.168; in Mitochondrion
28. Isobutyryl-CoA + electron-transfer flavoprotein => Reduced electron-transfer flavoprotein + Methacrylyl-CoA; enzyme: Short-chain specific acyl-CoA dehydrogenase, mitochondrial (Acads), Short/branched chain specific acyl-CoA dehydrogenase, mitochondrial (Acadsb); EC 1.3.8.1; in Mitochondrion
29. Water + Methacrylyl-CoA => (S)-3-Hydroxyisobutyryl-CoA; enzyme: Enoyl-CoA hydratase, mitochondrial (Echs1); EC 4.2.1.17; in Mitochondrion
30. Water + (S)-3-Hydroxyisobutyryl-CoA => Coenzyme A + (S)-3-Hydroxyisobutyric acid; EC 3.1.2.4; in Mitochondrion
31. NAD + (S)-3-Hydroxyisobutyric acid => (S)-Methylmalonic acid semialdehyde + Hydrogen Ion + NADH; enzyme: Enoyl-CoA hydratase, mitochondrial (Echs1); EC 1.1.1.31; in Mitochondrion
32. Isobutyryl-CoA + electron-transfer flavoprotein <=> Reduced electron-transfer flavoprotein + Methacrylyl-CoA; enzyme: Medium-chain specific acyl-CoA dehydrogenase, mitochondrial (Acadm); EC 1.3.8.7; in Mitochondrion
33. Lipoamide + 2-Methyl-1-hydroxypropyl-ThPP => Thiamine pyrophosphate + S-(2-Methylbutanoyl)-dihydrolipoamide; enzyme: Pyruvate dehydrogenase E1 component subunit beta, mitochondrial (Pdhb), Pyruvate dehydrogenase E1 component subunit alpha, testis-specific form, mitochondrial (Pdha2); EC 1.2.4.4; in Cytosol
34. α-Ketoisovaleric acid + Thiamine pyrophosphate => Carbon dioxide + 2-Methyl-1-hydroxypropyl-ThPP; enzyme: 2-oxoisovalerate dehydrogenase (Pdhb, Pdha2); EC 1.2.4.4; in Cytosol
35. 3-Methyl-1-hydroxybutyl-ThPP + 2-Methyl-1-hydroxypropyl-ThPP => Thiamine pyrophosphate; enzyme: Pyruvate dehydrogenase E1 component subunit beta, mitochondrial (Pdhb), Pyruvate dehydrogenase E1 component subunit alpha, testis-specific form, mitochondrial (Pdha2); EC 1.2.4.4; in Mitochondrial Matrix
36. 3-Methyl-2-oxovaleric acid + Thiamine pyrophosphate => Carbon dioxide + 2-Methyl-1-hydroxypropyl-ThPP; enzyme: 2-oxoisovalerate dehydrogenase (Pdha2, Pdhb); EC 1.2.4.4; in Mitochondrion
37. 2-Methyl-1-hydroxypropyl-ThPP => S-(2-Methylpropionyl)-dihydrolipoamide-E; enzyme: Pyruvate dehydrogenase E1 component subunit beta, mitochondrial (Pdhb), Pyruvate dehydrogenase E1 component subunit alpha, testis-specific form, mitochondrial (Pdha2); EC 1.2.4.4; in Mitochondrial Matrix
38. Coenzyme A + S-(2-Methylbutanoyl)-dihydrolipoamide => 2-Methylbutyryl-CoA + Dihydrolipoamide; enzyme: Dihydrolipoyllysine-residue succinyltransferase component of 2-oxoglutarate dehydrogenase complex, mitochondrial (Dlst); EC 2.3.1.168; in Mitochondrion
39. 2-Methylbutyryl-CoA + electron-transfer flavoprotein <=> Tiglyl-CoA + Reduced electron-transfer flavoprotein; enzyme: Medium-chain specific acyl-CoA dehydrogenase, mitochondrial (Acadm); EC 1.3.8.7; in Mitochondrion
40. Water + Tiglyl-CoA => 2-Methyl-3-hydroxybutyryl-CoA; enzyme: Enoyl-CoA hydratase, mitochondrial (Echs1); EC 4.2.1.17; in Mitochondrion
41. NAD + 2-Methyl-3-hydroxybutyryl-CoA <=> 2-Methylacetoacetyl-CoA + NADH; enzyme: 3-hydroxyacyl-CoA dehydrogenase type-2 (Hsd17b10); in Mitochondrion
42. Coenzyme A + 2-Methylacetoacetyl-CoA => Propionyl-CoA + Acetyl-CoA; enzyme: 3-ketoacyl-CoA thiolase, mitochondrial (Acaa2); EC 2.3.1.16; in Mitochondrion
43. 2-Methylbutyryl-CoA + electron-transfer flavoprotein => Tiglyl-CoA + Reduced electron-transfer flavoprotein; enzyme: Short/branched chain specific acyl-CoA dehydrogenase, mitochondrial (Acadsb), Short-chain specific acyl-CoA dehydrogenase, mitochondrial (Acads); EC 1.3.8.1; in Mitochondrion

Linked pathways
Pyrimidine Metabolism (SMP0000046) via (S)-beta-Aminoisobutyric acid; Citric Acid Cycle (SMP0000057) via Acetyl-CoA, Succinyl-CoA; Propanoate Metabolism (SMP0000016) via Propionyl-CoA

Proteins
Pyruvate carboxylase, mitochondrial (Pc, Q05920); Pyruvate dehydrogenase E1 component subunit beta, mitochondrial (Pdhb, Q9D051); Pyruvate dehydrogenase E1 component subunit alpha, testis-specific form, mitochondrial (Pdha2, P35487); Propionyl-CoA carboxylase beta chain, mitochondrial (Pccb, Q99MN9); Dihydrolipoyllysine-residue succinyltransferase component of 2-oxoglutarate dehydrogenase complex, mitochondrial (Dlst, Q9D2G2); Thioredoxin reductase 2, mitochondrial (Txnrd2, Q9JLT4); 3-hydroxyacyl-CoA dehydrogenase type-2 (Hsd17b10, O08756); 3-ketoacyl-CoA thiolase, mitochondrial (Acaa2, Q8BWT1); 4-aminobutyrate aminotransferase, mitochondrial (Abat, P61922); Enoyl-CoA hydratase, mitochondrial (Echs1, Q8BH95); Short-chain specific acyl-CoA dehydrogenase, mitochondrial (Acads, Q07417); Short/branched chain specific acyl-CoA dehydrogenase, mitochondrial (Acadsb, Q9DBL1); Medium-chain specific acyl-CoA dehydrogenase, mitochondrial (Acadm, P45952); Hydroxymethylglutaryl-CoA synthase, mitochondrial (Hmgcs2, P54869); Hydroxymethylglutaryl-CoA lyase, mitochondrial (Hmgcl, P38060); Alpha-aminoadipic semialdehyde dehydrogenase (Aldh7a1, Q9DBF1); Aldehyde dehydrogenase family 16 member A1 (Aldh16a1, Q571I9); Succinyl-CoA:3-ketoacid coenzyme A transferase 2B, mitochondrial (Oxct2b, Q9ESL0)

Metabolites
(S)-3-Hydroxyisobutyric acid; (S)-3-Hydroxyisobutyryl-CoA; (S)-Methylmalonic acid semialdehyde; (S)-beta-Aminoisobutyric acid; 2-Methyl-1-hydroxypropyl-ThPP; 2-Methyl-3-hydroxybutyryl-CoA; 2-Methylacetoacetyl-CoA; 2-Methylbutyryl-CoA; 3-Hydroxy-3-methylglutaryl-CoA; 3-Hydroxyisovaleryl-CoA; 3-Methyl-1-hydroxybutyl-ThPP; 3-Methyl-2-oxovaleric acid; 3-Methylcrotonyl-CoA; 3-Methylglutaconyl-CoA; Acetoacetic acid; Acetoacetyl-CoA; Acetyl-CoA; Adenosine diphosphate; Adenosine triphosphate; Carbon dioxide; Coenzyme A; Dihydrolipoamide; Hydrogen Ion; Hydrogen carbonate; Hydrogen peroxide; Isobutyryl-CoA; Isovaleryl-CoA; Ketoleucine; L-Glutamic acid; L-Isoleucine; L-Leucine; L-Valine; Lipoamide; Methacrylyl-CoA; Methylmalonic acid; NAD; NADH; Oxoglutaric acid; Oxygen; Phosphate; Propionyl-CoA; R-Methylmalonyl-CoA; Reduced electron-transfer flavoprotein; S-(2-Methylbutanoyl)-dihydrolipoamide; S-(2-Methylpropionyl)-dihydrolipoamide-E; S-(3-Methylbutanoyl)-dihydrolipoamide-E; S-Methylmalonyl-CoA; Succinic acid; Succinyl-CoA; Thiamine pyrophosphate; Tiglyl-CoA; Water; electron-transfer flavoprotein; α-Ketoisovaleric acid

Description
3-Methylglutaconic Aciduria Type IV, also called MGA, Type IV and MGA4, is a rare inborn error of metabolism (IEM) and autosomal recessive disorder and caused by a defective methylglutaconyl-CoA hydratase. Methylglutaconyl-CoA hydratase catalyzes the conversion of 3-Methylglutaconyl-CoA into 3-Hydroxy-3-methylglutaryl-CoA which is the substrate of hydroxymethylglutaryl-CoA lyase. This disorder is characterized by increased urinary excretion of 3-methylglutaconic acid. Symptoms of the disorder include poor growth and neurological degression. Currently, there is no effective treatment for 3-MGA type IV.

References
PMID 19015156, PMID 16141072, PMID 15489334, PMID 18034455, PMID 1581363, PMID 9268726, PMID 2185014, PMID 8102917, PMID 8617516, PMID 8692959